A KEGG organism pathway
Organism: Brevundimonas naejangsanensis (Prokaryotes > Bacteria > Alphaproteobacteria > Brevundimonas)
The steps and any description are KEGG's general ones. This genome's genes are matched to them by orthology.

Genes
  DA69_03565: single-stranded-DNA-specific exonuclease RecJ [K07462; EC 3.1.-.-]
  DA69_04315: hypothetical protein [K03111]
  DA69_07000: single-stranded DNA-binding protein [K03111]
  DA69_04320: single-stranded DNA-binding protein [K03111]
  DA69_13205: DNA replication/repair protein RecF [K03629]
  DA69_06485: DNA repair protein RecO [K03584]
  DA69_10790: recombination protein RecR [K06187]
  DA69_00570: recombinase RecA [K03553]
  DA69_11350: DNA polymerase I [K02335; EC 2.7.7.7]
  DA69_09850: Holliday junction DNA helicase RuvA [K03550]
  DA69_09845: Holliday junction DNA helicase RuvB [K03551; EC 5.6.2.4]
  DA69_09855: crossover junction endodeoxyribonuclease RuvC [K01159; EC 3.1.21.10]
  DA69_05950: ATP-dependent DNA helicase RecG [K03655; EC 5.6.2.4]
  DA69_03890: DNA polymerase III subunit alpha [K02337; EC 2.7.7.7]
  DA69_13210: DNA polymerase III subunit beta [K02338; EC 2.7.7.7]
  DA69_10805: DNA polymerase III subunit gamma/tau [K02343; EC 2.7.7.7]
  DA69_12245: DNA polymerase III subunit delta [K02340; EC 2.7.7.7]
  DA69_04660: DNA polymerase III subunit delta' [K02341; EC 2.7.7.7]
  DA69_12325: DNA polymerase III subunit epsilon [K02342; EC 2.7.7.7]
  DA69_06720: DNA polymerase III subunit chi [K02339; EC 2.7.7.7]
  DA69_11080: primosomal protein N' [K04066; EC 5.6.2.4]

Name of this pathway: Homologous recombination - Brevundimonas naejangsanensis
KEGG pathway bne03440
Class: Genetic Information Processing > Replication and repair
